One subsystem of EMBL GEMs Actinophytocola xanthii 11 183, a genome-scale metabolic model of Actinophytocola xanthii 11 183: 51 reactions and 43 genes.
The model file names no subsystems; reactions are grouped by the subsystem or pathway that their identifiers have in BiGG, VMH, KEGG or MetaCyc, so a group may be only a fragment of its pathway.

1. Acyl-CoA dehydrogenase (butanoyl-CoA), EC 1.3.99.3
   Butanoyl-CoA + FAD <=> Crotonoyl-CoA + FADH2  (cytosol)
   Genes: WP_075124052.1 or WP_075124053.1 or WP_075124080.1 or WP_075124081.1 or WP_075124661.1 or WP_075127067.1 or WP_075129118.1

2. 3-hydroxyacyl-CoA dehydratase (3-hydroxybutanoyl-CoA), EC 4.2.1.55
   (S)-3-Hydroxybutanoyl-CoA <=> Crotonoyl-CoA + H2O  (cytosol)
   Genes: WP_075124188.1 or WP_075124348.1 or WP_075124394.1 or WP_075126635.1 or WP_075127074.1 or WP_075129120.1

3. Acyl-CoA dehydrogenase (hexanoyl-CoA), EC 1.3.99.3
   FAD + Hexanoyl-CoA (n-C6:0CoA) <=> FADH2 + Trans-Hex-2-enoyl-CoA  (cytosol)
   Genes: WP_075124052.1 or WP_075124053.1 or WP_075124080.1 or WP_075124081.1 or WP_075124661.1 or WP_075127067.1 or WP_075129118.1

4. 3-hydroxyacyl-CoA dehydratase (3-hydroxyhexanoyl-CoA), EC 4.2.1.74
   (S)-3-Hydroxyhexanoyl-CoA <=> H2O + Trans-Hex-2-enoyl-CoA  (cytosol)
   Genes: WP_075124188.1 or WP_075124348.1 or WP_075124394.1 or WP_075126635.1 or WP_075127074.1 or WP_075129120.1 or WP_083661531.1

5. Acyl-CoA dehydrogenase (octanoyl-CoA), EC 1.3.99.3
   FAD + Octanoyl-CoA (n-C8:0CoA) <=> FADH2 + Trans-Oct-2-enoyl-CoA  (cytosol)
   Genes: WP_075124052.1 or WP_075124053.1 or WP_075124080.1 or WP_075124081.1 or WP_075124661.1 or WP_075127067.1 or WP_075129118.1

6. 3-hydroxyacyl-CoA dehydratase (3-hydroxyoctanoyl-CoA), EC 4.2.1.74
   (S)-3-Hydroxyoctanoyl-CoA <=> H2O + Trans-Oct-2-enoyl-CoA  (cytosol)
   Genes: WP_075124188.1 or WP_075124348.1 or WP_075124394.1 or WP_075126635.1 or WP_075127074.1 or WP_075129120.1 or WP_083661531.1

7. Acyl-CoA dehydrogenase (dodecanoyl-CoA), EC 1.3.99.3
   Dodecanoyl-CoA (n-C12:0CoA) + FAD => Trans-Dodec-2-enoyl-CoA + FADH2  (cytosol)
   Genes: WP_075124052.1 or WP_075124053.1 or WP_075124080.1 or WP_075124081.1 or WP_075124661.1 or WP_075127067.1 or WP_075129118.1

8. 3-hydroxyacyl-CoA dehydratase (3-hydroxydodecanoyl-CoA), EC 4.2.1.74
   (S)-3-Hydroxydodecanoyl-CoA <=> Trans-Dodec-2-enoyl-CoA + H2O  (cytosol)
   Genes: WP_075124188.1 or WP_075124348.1 or WP_075124394.1 or WP_075126635.1 or WP_075127074.1 or WP_075129120.1

9. Acyl-CoA dehydrogenase (tetradecanoyl-CoA), EC 1.3.99.3
   FAD + Tetradecanoyl-CoA (n-C14:0CoA) <=> FADH2 + Trans-Tetradec-2-enoyl-CoA  (cytosol)
   Genes: WP_075124052.1 or WP_075124053.1 or WP_075124080.1 or WP_075124081.1 or WP_075124661.1 or WP_075127067.1 or WP_075129118.1

10. 3-cis-2-trans-enoyl-CoA isomerase, EC 5.3.3.8
   Tetradecenoyl-CoA (n-C14:1CoA) <=> Trans-Tetradec-2-enoyl-CoA  (cytosol)
   Genes: WP_075124188.1 or WP_075124348.1 or WP_075124394.1 or WP_075126635.1 or WP_075127023.1 or WP_075127074.1 or WP_075129120.1

11. 3-hydroxyacyl-CoA dehydratase (3-hydroxytetradecanoyl-CoA), EC 4.2.1.74
   (S)-3-Hydroxytetradecanoyl-CoA <=> H2O + Trans-Tetradec-2-enoyl-CoA  (cytosol)
   Genes: WP_075124188.1 or WP_075124348.1 or WP_075124394.1 or WP_075126635.1 or WP_075127074.1 or WP_075129120.1 or WP_083661531.1

12. Acyl-CoA dehydrogenase (octadecanoyl-CoA)
   FAD + Stearoyl-CoA (n-C18:0CoA) <=> FADH2 + Trans-Octadec-2-enoyl-CoA  (cytosol)
   Genes: WP_075124052.1 or WP_075124053.1 or WP_075124080.1 or WP_075124081.1 or WP_075124661.1 or WP_075127067.1 or WP_075129118.1

13. 3-cis-2-trans-enoyl-CoA isomerase, EC 5.3.3.8
   Octadecenoyl-CoA (n-C18:1CoA) <=> Trans-Octadec-2-enoyl-CoA  (cytosol)
   Genes: WP_075124188.1 or WP_075124348.1 or WP_075124394.1 or WP_075126635.1 or WP_075127023.1 or WP_075127074.1 or WP_075129120.1

14. 3-hydroxyacyl-CoA dehydratase (3-hydroxyoctadecanoyl-CoA), EC 4.2.1.134
   (S)-3-Hydroxyoctadecanoyl-CoA <=> H2O + Trans-Octadec-2-enoyl-CoA  (cytosol)
   Genes: WP_075124188.1 or WP_075124348.1 or WP_075124394.1 or WP_075126635.1 or WP_075127074.1 or WP_075129120.1

15. 3-cis-2-trans-enoyl-CoA isomerase, EC 5.3.3.8
   Hexadecenoyl-CoA (n-C16:1CoA) <=> Trans-Hexadec-2-enoyl-CoA  (cytosol)
   Genes: WP_075124188.1 or WP_075124348.1 or WP_075124394.1 or WP_075126635.1 or WP_075127023.1 or WP_075127074.1 or WP_075129120.1

16. Acyl-CoA dehydrogenase (hexadecanoyl-CoA), EC 1.3.99.3
   FAD + Palmitoyl-CoA (n-C16:0CoA) <=> FADH2 + Trans-Hexadec-2-enoyl-CoA  (cytosol)
   Genes: WP_075124052.1 or WP_075124053.1 or WP_075124080.1 or WP_075124081.1 or WP_075124661.1 or WP_075127067.1 or WP_075129118.1

17. 3-hydroxyacyl-CoA dehydratase (3-hydroxyhexadecanoyl-CoA), EC 4.2.1.74
   (S)-3-Hydroxyhexadecanoyl-CoA <=> H2O + Trans-Hexadec-2-enoyl-CoA  (cytosol)
   Genes: WP_075124188.1 or WP_075124348.1 or WP_075124394.1 or WP_075126635.1 or WP_075127074.1 or WP_075129120.1 or WP_083661531.1

18. Acetyl-CoA C-acetyltransferase, EC 2.3.1.9
   2 Acetyl-CoA <=> Acetoacetyl-CoA + CoA  (cytosol)
   Genes: WP_075123682.1 or WP_075124065.1 or WP_075124097.1 or WP_075124373.1 or WP_075124678.1 or WP_075129845.1

19. 3-hydroxyacyl-CoA dehydrogenase (acetoacetyl-CoA), EC 1.1.1.35
   Acetoacetyl-CoA + H+ + NADH <=> (S)-3-Hydroxybutanoyl-CoA + NAD+  (cytosol)
   Genes: WP_075124388.1 or WP_083661561.1

20. 3-hydroxyacyl-CoA dehydrogenase (acetoacetyl-CoA), EC 1.1.1.35
   (S)-3-Hydroxybutanoyl-CoA + NAD+ => Acetoacetyl-CoA + H+ + NADH  (cytosol)
   Genes: WP_075124845.1 or WP_075127023.1

21. 3-ketoacyl-CoA thiolase, EC 2.3.1.9
   Acetoacetyl-CoA + CoA => 2 Acetyl-CoA  (cytosol)
   Genes: WP_075124097.1 or WP_075124678.1 or WP_075129845.1

22. Acetyl-CoA C-acyltransferase (butanoyl-CoA) (r), EC 2.3.1.9
   Acetyl-CoA + Butanoyl-CoA <=> 3-Oxohexanoyl-CoA + CoA  (cytosol)
   Genes: WP_075123682.1 or WP_075124097.1 or WP_075124678.1 or WP_075129845.1

23. 3-hydroxyacyl-CoA dehydrogenase (3-oxohexanoyl-CoA), EC 1.1.1.35
   3-Oxohexanoyl-CoA + H+ + NADH <=> (S)-3-Hydroxyhexanoyl-CoA + NAD+  (cytosol)
   Genes: WP_075124388.1 or WP_083661561.1

24. 3-hydroxyacyl-CoA dehydrogenase (3-oxohexanoyl-CoA), EC 1.1.1.35
   (S)-3-Hydroxyhexanoyl-CoA + NAD+ => 3-Oxohexanoyl-CoA + H+ + NADH  (cytosol)
   Genes: WP_075124845.1 or WP_075127023.1

25. Acetyl-CoA C-acyltransferase (hexanoyl-CoA) (r), EC 2.3.1.9
   Acetyl-CoA + Hexanoyl-CoA (n-C6:0CoA) <=> 3-Oxooctanoyl-CoA + CoA  (cytosol)
   Genes: WP_075124097.1 or WP_075124678.1 or WP_075129845.1

26. 3-hydroxyacyl-CoA dehydrogenase (3-oxooctanoyl-CoA), EC 1.1.1.35
   3-Oxooctanoyl-CoA + H+ + NADH <=> (S)-3-Hydroxyoctanoyl-CoA + NAD+  (cytosol)
   Genes: WP_075124388.1 or WP_083661561.1

27. 3-hydroxyacyl-CoA dehydrogenase (3-oxooctanoyl-CoA), EC 1.1.1.35
   (S)-3-Hydroxyoctanoyl-CoA + NAD+ => 3-Oxooctanoyl-CoA + H+ + NADH  (cytosol)
   Genes: WP_075124845.1 or WP_075127023.1

28. Acetyl-CoA C-acyltransferase (octanoyl-CoA) (r), EC 2.3.1.9
   Acetyl-CoA + Octanoyl-CoA (n-C8:0CoA) <=> 3-Oxodecanoyl-CoA + CoA  (cytosol)
   Genes: WP_075124097.1 or WP_075124678.1 or WP_075129845.1

29. 3-hydroxyacyl-CoA dehydrogenase (3-oxodecanoyl-CoA), EC 1.1.1.35
   3-Oxodecanoyl-CoA + H+ + NADH <=> (S)-3-Hydroxydecanoyl-CoA + NAD+  (cytosol)
   Genes: WP_075124388.1 or WP_083661561.1

30. 3-hydroxyacyl-CoA dehydratase (3-hydroxydecanoyl-CoA), EC 4.2.1.74
   (S)-3-Hydroxydecanoyl-CoA <=> Trans-Dec-2-enoyl-CoA + H2O  (cytosol)
   Genes: WP_075124188.1 or WP_075124348.1 or WP_075124394.1 or WP_075126635.1 or WP_075127074.1 or WP_075129120.1 or WP_083661531.1

31. Acyl-CoA dehydrogenase (decanoyl-CoA), EC 1.3.99.3
   Decanoyl-CoA (n-C10:0CoA) + FAD <=> Trans-Dec-2-enoyl-CoA + FADH2  (cytosol)
   Genes: WP_075124052.1 or WP_075124053.1 or WP_075124080.1 or WP_075124081.1 or WP_075124661.1 or WP_075127067.1 or WP_075129118.1

32. 3-hydroxyacyl-CoA dehydrogenase (3-oxodecanoyl-CoA), EC 1.1.1.35
   (S)-3-Hydroxydecanoyl-CoA + NAD+ => 3-Oxodecanoyl-CoA + H+ + NADH  (cytosol)
   Genes: WP_075124845.1 or WP_075127023.1

33. Acetyl-CoA C-acyltransferase (dodecanoyl-CoA) (r), EC 2.3.1.9
   Acetyl-CoA + Dodecanoyl-CoA (n-C12:0CoA) <=> 3-Oxotetradecanoyl-CoA + CoA  (cytosol)
   Genes: WP_075124097.1 or WP_075124678.1 or WP_075129845.1

34. 3-hydroxyacyl-CoA dehydrogenase (3-oxotetradecanoyl-CoA), EC 1.1.1.35
   3-Oxotetradecanoyl-CoA + H+ + NADH <=> (S)-3-Hydroxytetradecanoyl-CoA + NAD+  (cytosol)
   Genes: WP_075124388.1 or WP_083661561.1

35. 3-hydroxyacyl-CoA dehydrogenase (3-oxotetradecanoyl-CoA), EC 1.1.1.35
   (S)-3-Hydroxytetradecanoyl-CoA + NAD+ => 3-Oxotetradecanoyl-CoA + H+ + NADH  (cytosol)
   Genes: WP_075124845.1 or WP_075127023.1

36. Acetyl-CoA C-acyltransferase (tetradecanoyl-CoA) (r), EC 2.3.1.9
   Acetyl-CoA + Tetradecanoyl-CoA (n-C14:0CoA) <=> 3-Oxohexadecanoyl-CoA + CoA  (cytosol)
   Genes: WP_075124097.1 or WP_075124678.1 or WP_075129845.1

37. 3-hydroxyacyl-CoA dehydrogenase (3-oxohexadecanoyl-CoA), EC 1.1.1.35
   3-Oxohexadecanoyl-CoA + H+ + NADH <=> (S)-3-Hydroxyhexadecanoyl-CoA + NAD+  (cytosol)
   Genes: WP_075124388.1 or WP_083661561.1

38. 3-hydroxyacyl-CoA dehydrogenase (3-oxohexadecanoyl-CoA), EC 1.1.1.35
   (S)-3-Hydroxyhexadecanoyl-CoA + NAD+ => 3-Oxohexadecanoyl-CoA + H+ + NADH  (cytosol)
   Genes: WP_075124845.1 or WP_075127023.1

39. Acetyl-CoA acyltransferase (hexadecanoyl-CoA), (r)
   3-Oxooctadecanoyl-CoA + CoA <=> Acetyl-CoA + Palmitoyl-CoA (n-C16:0CoA)  (cytosol)
   Genes: WP_075124097.1 or WP_075124678.1 or WP_075129845.1

40. Acetyl-CoA carboxylase, EC 6.4.1.2
   Acetyl-CoA + ATP + Bicarbonate => ADP + H+ + Malonyl-CoA + Phosphate  (cytosol)
   Genes: WP_075127675.1 and WP_075130406.1

41. Malonyl-CoA-ACP transacylase, EC 2.3.1.86
   Acyl carrier protein + Malonyl-CoA <=> CoA + Malonyl-[acyl-carrier protein]  (cytosol)
   Genes: WP_075123665.1 or WP_075124680.1 or WP_075126485.1 or WP_075128042.1 or (WP_075126483.1 and WP_075128042.1) or (WP_075128042.1 and WP_075130539.1)

42. Beta-ketoacyl-ACP synthase, EC 2.3.1.86
   Acetyl-ACP + H+ + Malonyl-[acyl-carrier protein] => Acyl carrier protein + Acetoacetyl-ACP + CO2  (cytosol)
   Genes: WP_075123931.1 or WP_075125297.1 or WP_075125738.1 or WP_075128038.1 or WP_075128923.1 or WP_075129587.1 or WP_083661585.1 or (WP_075128923.1 and WP_075128925.1)

43. Acetyl-CoA ACP transacylase, EC 2.3.1.86
   Acyl carrier protein + Acetyl-CoA <=> Acetyl-ACP + CoA  (cytosol)
   Genes: WP_075125297.1 or WP_075125738.1 or WP_075128925.1 or WP_083661585.1 or (WP_075125297.1 and WP_075130539.1) or (WP_075126483.1 and WP_075128925.1) or (WP_075128925.1 and WP_075130539.1)

44. Beta-ketoacyl-ACP synthase (2), EC 2.3.1.180
   Acetyl-CoA + H+ + Malonyl-[acyl-carrier protein] => Acetoacetyl-ACP + CO2 + CoA  (cytosol)
   Genes: WP_075125297.1 or WP_075125738.1 or WP_075128925.1 or WP_083661585.1 or (WP_075128923.1 and WP_075128925.1)

45. 3-hydroxy-myristoyl-ACP synthesis
   Dodecanoyl-ACP (n-C12:0ACP) + 2 H+ + Malonyl-[acyl-carrier protein] + NADPH => (R)-3-Hydroxytetradecanoyl-[acyl-carrier protein] + Acyl carrier protein + CO2 + NADP+  (cytosol)
   Genes: (WP_075123478.1 and WP_075128038.1) or (WP_075123506.1 and WP_075128923.1 and WP_075128925.1) or (WP_075128040.1 and WP_075128923.1 and WP_075128925.1)

46. Malonyl-ACP decarboxylase, EC 4.1.1.87
   H+ + Malonyl-[acyl-carrier protein] => Acetyl-ACP + CO2  (cytosol)
   Genes: WP_075125297.1 or WP_075125738.1 or WP_075128923.1 or WP_083661585.1

47. Acetyl-CoA C-acyltransferase (decanoyl-CoA) (r), EC 2.3.1.9
   3-Oxododecanoyl-CoA + CoA => Acetyl-CoA + Decanoyl-CoA (n-C10:0CoA)  (cytosol)
   Genes: WP_075124097.1 or WP_075124678.1 or WP_075129845.1

48. 3-hydroxyacyl-CoA dehydrogenase (3-oxododecanoyl-CoA), EC 1.1.1.35
   3-Oxododecanoyl-CoA + H+ + NADH <=> (S)-3-Hydroxydodecanoyl-CoA + NAD+  (cytosol)
   Genes: WP_075124388.1 or WP_083661561.1

49. 3-hydroxyacyl-CoA dehydrogenase (3-oxododecanoyl-CoA), EC 1.1.1.35
   (S)-3-Hydroxydodecanoyl-CoA + NAD+ => 3-Oxododecanoyl-CoA + H+ + NADH  (cytosol)
   Genes: WP_075124845.1 or WP_075127023.1

50. 3-hydroxyacyl-CoA dehydrogenase (3-oxooctadecanoyl-CoA), peroxisomal, EC 1.1.1.35
   3-Oxooctadecanoyl-CoA + H+ + NADH <=> (S)-3-Hydroxyoctadecanoyl-CoA + NAD+  (cytosol)
   Genes: WP_075124388.1 or WP_083661561.1

51. 3-hydroxyacyl-CoA dehydrogenase (3-oxooctadecanoyl-CoA), EC 1.1.1.35
   (S)-3-Hydroxyoctadecanoyl-CoA + NAD+ => 3-Oxooctadecanoyl-CoA + H+ + NADH  (cytosol)
   Genes: WP_075127023.1

Genes: WP_075123682.1, WP_075124065.1, WP_075124097.1, WP_075124373.1, WP_075124678.1, WP_075129845.1, WP_075127675.1, WP_075130406.1, WP_075124052.1, WP_075124053.1, WP_075124080.1, WP_075124081.1, WP_075124661.1, WP_075127067.1, WP_075129118.1, WP_075125297.1, WP_075125738.1, WP_075128925.1, WP_083661585.1, WP_075130539.1, WP_075126483.1, WP_075124188.1, WP_075124348.1, WP_075124394.1, WP_075126635.1, WP_075127023.1, WP_075127074.1, WP_075129120.1, WP_083661531.1, WP_075124388.1, WP_083661561.1, WP_075124845.1, WP_075123931.1, WP_075128038.1, WP_075128923.1, WP_075129587.1, WP_075123478.1, WP_075123506.1, WP_075128040.1, WP_075123665.1, WP_075124680.1, WP_075126485.1, WP_075128042.1

Subsystem: Membrane Lipid Metabolism